Sphingolipid metabolism in Corythaeola cristata

Class: Lipid metabolism. Proteins placed by automatic annotation (unreviewed entries).

Member: sphingomyelin phosphodiesterase (EC 3.1.4.12). Genes: Smpd3 (CORCRI_R01070, A0A851LRN6)
  a sphingomyelin + H2O = phosphocholine + an N-acylsphing-4-enine + H(+) [RHEA:19253]
  an N-(acyl)-sphingosylphosphocholine + H2O = an N-acyl-sphingoid base + phosphocholine + H(+) [RHEA:45300]
  1-hexadecanoyl-sn-glycero-3-phosphocholine + H2O = 1-hexadecanoyl-sn-glycerol + phosphocholine + H(+) [RHEA:41119]
  1-O-octadecyl-sn-glycero-3-phosphocholine + H2O = 1-O-octadecyl-sn-glycerol + phosphocholine + H(+) [RHEA:39923]
  a sphingosylphosphocholine + H2O = a sphingoid base + phosphocholine + H(+) [RHEA:45296]
  N-(hexadecanoyl)-sphing-4-enine-1-phosphocholine + H2O = N-hexadecanoylsphing-4-enine + phosphocholine + H(+) [RHEA:45644]
  N-(15Z-tetracosenoyl)sphing-4-enine-1-phosphocholine + H2O = N-(15Z-tetracosenoyl)-sphing-4-enine + phosphocholine + H(+) [RHEA:45320]
  N-(tetracosanoyl)-sphing-4-enine-1-phosphocholine + H2O = N-tetracosanoyl-sphing-4-enine + phosphocholine + H(+) [RHEA:45324]
Member: ceramidase (EC 3.5.1.23). Genes: Acer2 (CORCRI_R09995, A0A851LNV9)
  an N-acylsphing-4-enine + H2O = sphing-4-enine + a fatty acid [RHEA:20856]
  N-(9Z-octadecenoyl)-sphing-4-enine + H2O = sphing-4-enine + (9Z)-octadecenoate [RHEA:41299]
  an N-acylsphinganine + H2O = sphinganine + a fatty acid [RHEA:33551]
Member. Genes: Cers3 (CORCRI_R11809, A0A851LBV2), Cers5 (CORCRI_R09197, A0A851LPL5), Cers4_0 (CORCRI_R10973, A0A851LTJ3), Cers1 (CORCRI_R01826, A0A851LVR7), Cers4_1 (CORCRI_R08587, A0A851M497)
  sphinganine + octadecanoyl-CoA = N-(octadecanoyl)-sphinganine + CoA + H(+) [RHEA:36547]
Member. Genes: Ugcg (CORCRI_R11243, A0A851LQ86)
  UDP-alpha-D-xylose + an N-acylsphing-4-enine = a beta-D-xylosyl-(1<->1')-N-acylsphing-4-enine + UDP + H(+) [RHEA:70243]
  N-(9Z-octadecenoyl)-sphing-4-enine + UDP-alpha-D-xylose = beta-D-xylosyl-(1<->1')-N-(9Z-octadecenoyl)-sphing-4-enine + UDP + H(+) [RHEA:70247]
Other members. Genes: Sptssb_0 (CORCRI_R06850, A0A851LT45), Sptssb_1 (CORCRI_R03582, A0A851M2H8)
